DTDP-L-rhamnose biosynthesis in Halalkalibacter hemicellulosilyticusJCM 9152

Class: Carbohydrate biosynthesis. Proteins placed by automatic annotation (unreviewed entries).

Other members. Genes: JCM9152_2357 (W4QHZ3)
